EMBL GEMs Moheibacter sediminis CGMCC 1 12708: Riboflavin metabolism
Organism: Moheibacter sediminis CGMCC 1 12708
3 reactions and 3 genes.
The model file names no subsystems; reactions are grouped by the subsystem or pathway that their identifiers have in BiGG, VMH, KEGG or MetaCyc, so a group may be only a fragment of its pathway.

1. ACP1 FMN (ACP1_FMN), EC 3.1.3.2
   FMN + H2O → Phosphate + Riboflavin  (cytosol)
   Genes: WP_084018737.1

2. GTP cyclohydrolase II (GTPCII)
   GTP + 3 H2O → Formate + 2 H+ + Diphosphate + 2 5 Diamino 6 hydroxy 4 5 phosphoribosylamino pyrimidine  (cytosol)
   Genes: WP_084016805.1

3. Diaminohydroxyphosphoribosylaminopyrimidine deaminase (DHPPDA)
   H+ + H2O + 2 5 Diamino 6 hydroxy 4 5 phosphoribosylamino pyrimidine → 5-Amino-6-(5'-phosphoribosylamino)uracil + Ammonium  (cytosol)
   Genes: WP_084017742.1